Organism: Homo sapiens
Evidence: text mining, prediction, high-throughput screens or automatic expansion of pathway diagrams; not curated as such by hand

Text-mined or predicted regulation:
1. Transcription factors without a cited paper, each regulates transcription of [this gene product]: CTCF, EGR1, ESR1, FOS, HNF4A, ZNF263 [PAZAR, DoRothEA confidence D]

Intercellular roles and location: cell surface, ecm, intracellular, plasma membrane, receptor, transmembrane

Target: SPRN
Identifier: Q5BIV9
Protein name: Shadow of prion protein